SCNM1: predicted functional interactions
Reactome functional interaction network. Organism: Homo sapiens.

- SCNM1 has a predicted functional interaction (classifier score) with CWC22 (0.89), GPKOW (0.89), PHF5A (0.89), RBM11 (0.89), RNF113A (0.90), SF3B2 (0.89), SF3B4 (0.91), SNRPB (0.89), SNRPD3 (0.89), SNRPG (0.90).